A KEGG organism pathway
Organism: Alkaliphilus metalliredigens (Prokaryotes > Bacteria > Clostridia > Alkaliphilus)
The steps and any description are KEGG's general ones. This genome's genes are matched to them by orthology.

[Reaction sequence 1]
1. L-Glutamine => Carbamoyl phosphate. 2 ATP + L-Glutamine + HCO3- + H2O <=> 2 ADP + Orthophosphate + L-Glutamate + Carbamoyl phosphate (R00575, EC 6.3.5.5). Catalysed by carbamoyl-phosphate synthase large subunit: Amet_3378, Amet_4210; carbamoyl-phosphate synthase small subunit: Amet_3379, Amet_4211.
2. Carbamoyl phosphate => N-Carbamoyl-L-aspartate. Carbamoyl phosphate + L-Aspartate <=> Orthophosphate + N-Carbamoyl-L-aspartate (R01397, EC 2.1.3.2). Catalysed by aspartate carbamoyltransferase catalytic subunit: Amet_4200; aspartate carbamoyltransferase regulatory subunit: Amet_4201.
3. N-Carbamoyl-L-aspartate <=> (S)-Dihydroorotate. (S)-Dihydroorotate + H2O <=> N-Carbamoyl-L-aspartate (R01993, EC 3.5.2.3). Catalysed by dihydroorotase: Amet_4213.
4. (S)-Dihydroorotate <=> Orotate. (S)-Dihydroorotate + NAD+ <=> Orotate + H+ + NADH (R01869, EC 1.3.1.14). Catalysed by dihydroorotate dehydrogenase electron transfer subunit: Amet_4209; dihydroorotate dehydrogenase (NAD+) catalytic subunit: Amet_4208.
5. Orotate + 5-Phospho-alpha-D-ribose 1-diphosphate <=> Orotidine 5'-phosphate. Orotidine 5'-phosphate + Diphosphate <=> Orotate + 5-Phospho-alpha-D-ribose 1-diphosphate (R01870, EC 2.4.2.10). Catalysed by orotate phosphoribosyltransferase: Amet_4207.
6. Orotidine 5'-phosphate => UMP. Orotidine 5'-phosphate <=> UMP + CO2 (R00965, EC 4.1.1.23). Catalysed by orotidine-5'-phosphate decarboxylase: Amet_4212.

[Reaction sequence 2 (genes listed for only part of it)]
1. UMP <=> UDP. ATP + UMP <=> ADP + UDP (R00158, EC 2.7.4.22). Catalysed by uridylate kinase: Amet_2687.
2. UDP <=> UTP. Reaction R00156. No gene is listed for this step.
3. UTP => CTP. ATP + UTP + Ammonia <=> ADP + Orthophosphate + CTP (R00571, EC 6.3.4.2). Catalysed by CTP synthase: Amet_0183. Alternatively: ATP + UTP + L-Glutamine + H2O <=> ADP + Orthophosphate + CTP + L-Glutamate (R00573, EC 6.3.4.2). Catalysed by CTP synthase: Amet_0183.
4. CTP <=> CDP. Reaction R00570. No gene is listed for this step.

[Reaction sequence 3 (genes listed for only part of it)]
1. UDP => dUDP. Reaction R02018. No gene is listed for this step.
2. dUDP <=> dUTP. Reaction R02331. No gene is listed for this step.
3. dUTP => dUMP. dUTP + H2O <=> dUMP + Diphosphate (R02100, EC 3.6.1.23). Catalysed by dUTP diphosphatase: Amet_0869.
4. dUMP => dTMP. 5,10-Methylenetetrahydrofolate + dUMP + NADPH + H+ <=> Tetrahydrofolate + dTMP + NADP+ (R06613, EC 2.1.1.148). Catalysed by thymidylate synthase (FAD): Amet_4498.
5. dTMP => dTDP. ATP + dTMP <=> ADP + dTDP (R02094, EC 2.7.4.9). Catalysed by dTMP kinase: Amet_0082.
6. dTDP <=> dTTP. Reaction R02093. No gene is listed for this step.

[Further reactions]
* 3-Ureidopropionate => beta-Alanine. 3-Ureidopropionate + H2O <=> beta-Alanine + CO2 + Ammonia (R00905, EC 3.5.1.6). Catalysed by beta-ureidopropionase: Amet_0691.
* (R)-3-Ureidoisobutyrate => (R)-3-Amino-2-methylpropanoate. (R)-3-Ureidoisobutyrate + H2O <=> (R)-3-Amino-2-methylpropanoate + CO2 + Ammonia (R04666, EC 3.5.1.6). Catalysed by beta-ureidopropionase: Amet_0691.
* Uracil => UMP. UMP + Diphosphate <=> Uracil + 5-Phospho-alpha-D-ribose 1-diphosphate (R00966, EC 2.4.2.9). Catalysed by uracil phosphoribosyltransferase: Amet_0339; pyrimidine operon attenuation protein / uracil phosphoribosyltransferase: Amet_2795.
* UMP => Uridine. UMP + H2O <=> Uridine + Orthophosphate (R00963, EC 3.1.3.5). Catalysed by 5'-nucleotidase: Amet_1732; 5'/3'-nucleotidase: Amet_2636; 2',3'-cyclic-nucleotide 2'-phosphodiesterase / 3'-nucleotidase / 5'-nucleotidase: Amet_0542, Amet_3609; 5'-nucleotidase / UDP-sugar diphosphatase: Amet_3610.
* Uridine => UMP. ATP + Uridine <=> ADP + UMP (R00964, EC 2.7.1.48). Catalysed by uridine kinase: Amet_2472, Amet_3643.
* Uracil <=> Pseudouridine 5'-phosphate. Uracil + D-Ribose 5-phosphate <=> Pseudouridine 5'-phosphate + H2O (R01055, EC 4.2.1.70). Catalysed by pseudouridylate synthase: Amet_0703.
* Uridine => UMP. UTP + Uridine <=> UDP + UMP (R00967). Catalysed by uridine kinase: Amet_2472, Amet_3643.
* Uridine => UMP. GTP + Uridine <=> GDP + UMP (R00968, EC 2.7.1.48). Catalysed by uridine kinase: Amet_2472, Amet_3643.
* Uridine => UMP. ITP + Uridine <=> IDP + UMP (R00970). Catalysed by uridine kinase: Amet_2472, Amet_3643.
* Uridine <=> Uracil. Uridine + Orthophosphate <=> Uracil + alpha-D-Ribose 1-phosphate (R01876, EC 2.4.2.2). Catalysed by pyrimidine-nucleoside phosphorylase: Amet_2527.
* Uridine => UMP. dGTP + Uridine <=> dGDP + UMP (R01880). Catalysed by uridine kinase: Amet_2472, Amet_3643.
* Uridine => UMP. dTTP + Uridine <=> dTDP + UMP (R02097). Catalysed by uridine kinase: Amet_2472, Amet_3643.
* Uridine => UMP. dCTP + Uridine <=> dCDP + UMP (R02327). Catalysed by uridine kinase: Amet_2472, Amet_3643.
* Uridine => UMP. dUTP + Uridine <=> dUDP + UMP (R02332). Catalysed by uridine kinase: Amet_2472, Amet_3643.
* dUMP => dUDP. ATP + dUMP <=> ADP + dUDP (R02098, EC 2.7.4.9). Catalysed by dTMP kinase: Amet_0082.
* dUMP => Deoxyuridine. dUMP + H2O <=> Deoxyuridine + Orthophosphate (R02102, EC 3.1.3.5). Catalysed by 5'-nucleotidase: Amet_1732; 5'/3'-nucleotidase: Amet_2636; 2',3'-cyclic-nucleotide 2'-phosphodiesterase / 3'-nucleotidase / 5'-nucleotidase: Amet_0542, Amet_3609; 5'-nucleotidase / UDP-sugar diphosphatase: Amet_3610.
* Deoxyuridine => dUMP. ATP + Deoxyuridine <=> ADP + dUMP (R02099, EC 2.7.1.21). Catalysed by thymidine kinase: Amet_0325.
* Deoxyuridine <=> Uracil. Deoxyuridine + Orthophosphate <=> Uracil + 2-Deoxy-D-ribose 1-phosphate (R02484, EC 2.4.2.2). Catalysed by pyrimidine-nucleoside phosphorylase: Amet_2527.
* dTMP => Thymidine. dTMP + H2O <=> Thymidine + Orthophosphate (R01569, EC 3.1.3.5). Catalysed by 5'-nucleotidase: Amet_1732; 5'/3'-nucleotidase: Amet_2636; 2',3'-cyclic-nucleotide 2'-phosphodiesterase / 3'-nucleotidase / 5'-nucleotidase: Amet_0542, Amet_3609; 5'-nucleotidase / UDP-sugar diphosphatase: Amet_3610.
* Thymidine => dTMP. ATP + Thymidine <=> ADP + dTMP (R01567, EC 2.7.1.21). Catalysed by thymidine kinase: Amet_0325.
* Thymidine <=> Thymine + 2-Deoxy-D-ribose 1-phosphate. Thymidine + Orthophosphate <=> Thymine + 2-Deoxy-D-ribose 1-phosphate (R01570, EC 2.4.2.2). Catalysed by pyrimidine-nucleoside phosphorylase: Amet_2527.
* dTTP => dTMP. dTTP + H2O <=> dTMP + Diphosphate (R11323, EC 3.6.1.-). Catalysed by nucleoside triphosphate pyrophosphatase: Amet_2288.
* UTP => UMP. UTP + H2O <=> UMP + Diphosphate (R00662, EC 3.6.1.-). Catalysed by nucleoside triphosphate pyrophosphatase: Amet_2288.
* UTP => dUTP. UTP + Formate <=> dUTP + CO2 + H2O (R11635, EC 1.1.98.6). Catalysed by ribonucleoside-triphosphate reductase (formate): Amet_1387.
* CTP => CMP. CTP + H2O <=> CMP + Diphosphate (R00515, EC 3.6.1.-). Catalysed by nucleoside triphosphate pyrophosphatase: Amet_2288.
* Cytosine <=> Cytidine. Cytidine + Orthophosphate <=> Cytosine + alpha-D-Ribose 1-phosphate (R02296, EC 2.4.2.2). Catalysed by pyrimidine-nucleoside phosphorylase: Amet_2527.
* Cytidine => CMP. ATP + Cytidine <=> ADP + CMP (R00513, EC 2.7.1.48). Catalysed by uridine kinase: Amet_2472, Amet_3643.
* CMP => Cytidine. CMP + H2O <=> Cytidine + Orthophosphate (R00511, EC 3.1.3.5). Catalysed by 5'-nucleotidase: Amet_1732; 5'/3'-nucleotidase: Amet_2636; 2',3'-cyclic-nucleotide 2'-phosphodiesterase / 3'-nucleotidase / 5'-nucleotidase: Amet_0542, Amet_3609; 5'-nucleotidase / UDP-sugar diphosphatase: Amet_3610.
* Cytidine => CMP. UTP + Cytidine <=> UDP + CMP (R00516). Catalysed by uridine kinase: Amet_2472, Amet_3643.
* CMP <=> CDP. ATP + CMP <=> ADP + CDP (R00512, EC 2.7.4.25). Catalysed by CMP/dCMP kinase: Amet_2627.
* dCMP => dUMP. dCMP + H2O <=> dUMP + Ammonia (R01663, EC 3.5.4.12). Catalysed by dCMP deaminase: Amet_0340.
* dCMP => Deoxycytidine. dCMP + H2O <=> Deoxycytidine + Orthophosphate (R01664, EC 3.1.3.5). Catalysed by 5'-nucleotidase: Amet_1732; 5'/3'-nucleotidase: Amet_2636; 2',3'-cyclic-nucleotide 2'-phosphodiesterase / 3'-nucleotidase / 5'-nucleotidase: Amet_0542, Amet_3609; 5'-nucleotidase / UDP-sugar diphosphatase: Amet_3610.
* Deoxycytidine => dCMP. ATP + Deoxycytidine <=> ADP + dCMP (R01666, EC 2.7.1.74). Catalysed by deoxyadenosine/deoxycytidine kinase: Amet_4076.
* dCMP <=> dCDP. ATP + dCMP <=> ADP + dCDP (R01665, EC 2.7.4.25). Catalysed by CMP/dCMP kinase: Amet_2627.
* Deoxycytidine => Deoxyuridine. Deoxycytidine + H2O <=> Deoxyuridine + Ammonia (R02485, EC 3.5.4.5). Catalysed by cytidine deaminase: Amet_3027.
* Cytidine => CMP. GTP + Cytidine <=> GDP + CMP (R00517, EC 2.7.1.48). Catalysed by uridine kinase: Amet_2472, Amet_3643.
* Cytidine => CMP. dATP + Cytidine <=> dADP + CMP (R01548). Catalysed by uridine kinase: Amet_2472, Amet_3643.
* Cytidine => Uridine. Cytidine + H2O <=> Uridine + Ammonia (R01878, EC 3.5.4.5). Catalysed by cytidine deaminase: Amet_3027.
* Cytidine => CMP. dGTP + Cytidine <=> dGDP + CMP (R02091). Catalysed by uridine kinase: Amet_2472, Amet_3643.
* Cytidine => CMP. dCTP + Cytidine <=> dCDP + CMP (R02371). Catalysed by uridine kinase: Amet_2472, Amet_3643.
* Cytidine => CMP. dUTP + Cytidine <=> dUDP + CMP (R02372). Catalysed by uridine kinase: Amet_2472, Amet_3643.
* CTP => dCTP. CTP + Formate <=> dCTP + CO2 + H2O (R11636, EC 1.1.98.6). Catalysed by ribonucleoside-triphosphate reductase (formate): Amet_1387.
* 2',3'-Cyclic UMP => 3'-UMP. 2',3'-Cyclic UMP + H2O <=> 3'-UMP (R03538, EC 3.1.4.16). Catalysed by 2',3'-cyclic-nucleotide 2'-phosphodiesterase / 3'-nucleotidase / 5'-nucleotidase: Amet_0542, Amet_3609.
* 3'-UMP => Uridine. 3'-UMP + H2O <=> Uridine + Orthophosphate (R01877, EC 3.1.3.6). Catalysed by 5'/3'-nucleotidase: Amet_2636; 2',3'-cyclic-nucleotide 2'-phosphodiesterase / 3'-nucleotidase / 5'-nucleotidase: Amet_0542, Amet_3609.
* 2',3'-Cyclic CMP => 3'-CMP. 2',3'-Cyclic CMP + H2O <=> 3'-CMP (R03929, EC 3.1.4.16). Catalysed by 2',3'-cyclic-nucleotide 2'-phosphodiesterase / 3'-nucleotidase / 5'-nucleotidase: Amet_0542, Amet_3609.
* 3'-CMP => Cytidine. 3'-CMP + H2O <=> Cytidine + Orthophosphate (R02370, EC 3.1.3.6). Catalysed by 5'/3'-nucleotidase: Amet_2636; 2',3'-cyclic-nucleotide 2'-phosphodiesterase / 3'-nucleotidase / 5'-nucleotidase: Amet_0542, Amet_3609.

The pathway described above: Pyrimidine metabolism - Alkaliphilus metalliredigens
KEGG pathway amt00240
Class: Metabolism > Nucleotide metabolism

[Modules complete in this genome]
* De novo pyrimidine biosynthesis, glutamine (+ PRPP) => UMP (M00051)
